# ABC transporters - Burkholderia contaminans
KEGG pathway bcon02010
Organism: Burkholderia contaminans (Prokaryotes > Bacteria > Betaproteobacteria > Burkholderia)
Projected from a reference pathway through KEGG orthologs, so not all of it need apply to this organism.
Class: Environmental Information Processing > Membrane transport

The ATP-binding cassette (ABC) transporters form one of the largest known protein families, and are widespread in bacteria, archaea, and eukaryotes. They couple ATP hydrolysis to active transport of a wide variety of substrates such as ions, sugars, lipids, sterols, peptides, proteins, and drugs. The structure of a prokaryotic ABC transporter usually consists of three components; typically two integral membrane proteins each having six transmembrane segments, two peripheral proteins that bind and hydrolyze ATP, and a periplasmic (or lipoprotein) substrate-binding protein. Many of the genes for the three components form operons as in fact observed in many bacterial and archaeal genomes. On the other hand, in a typical eukaryotic ABC transporter, the membrane spanning protein and the ATP-binding protein are fused, forming a multi-domain protein with the membrane-spanning domain (MSD) and the nucleotide-binding domain (NBD).

## Interactions and regulation (reference wiring, genes placed by orthology)
* Key: -> activation, -| inhibition, => induced expression, =| repressed expression, --- binding, -+- dissociation, ..> indirect effect, -/- lost interaction, ... state change.
* Sulfate/Thiosulfate is linked to the complex of NL30_15120 [cysA] + NL30_15125 [cysW] + NL30_15130 [cysU] + NL30_27820 [cysP] (relation type not given)
* Orthophosphate is linked to the complex of NL30_09150 [pstB] + pstA + pstC + NL30_35955 [pstS]/NL30_09165 [pstS] (relation type not given)
* L-Lysine/L-Arginine/L-Ornithine is linked to the complex of NL30_09710 [argT] group (NL30_09710 [argT], NL30_18925 [argT], NL30_07980 [argT], NL30_16885 [argT], NL30_21440 [argT], NL30_11555 [argT], NL30_16715 [argT], NL30_22485 [argT], NL30_22000 [argT]) + NL30_09760 [hisQ]/NL30_30285 [hisQ]/NL30_21995 [hisQ] + NL30_09755 [hisM]/NL30_30290 [hisM]/NL30_21990 [hisM] + NL30_09750 [hisP]/NL30_30295 [hisP]/NL30_21985 [hisP] (relation type not given)
* L-Glutamine is linked to the complex of glnQ + glnP + glnH (relation type not given)
* L-Histidine is linked to the complex of NL30_09750 [hisP]/NL30_30295 [hisP]/NL30_21985 [hisP] + NL30_09760 [hisQ]/NL30_30285 [hisQ]/NL30_21995 [hisQ] + NL30_09755 [hisM]/NL30_30290 [hisM]/NL30_21990 [hisM] + NL30_23005 [hisJ]/NL30_30280 [hisJ]/NL30_17720 [hisJ] (relation type not given)
* Lipopolysaccharide is linked to the complex of NL30_11405 [wzt] + NL30_11410 [wzm] (relation type not given)
* Taurine is linked to the complex of NL30_27515 [tauB] + NL30_27510 [tauC] + NL30_27520 [tauA] (relation type not given)
* Alkanesulfonate is linked to the complex of NL30_15395 [ssuB] group (NL30_15395 [ssuB], NL30_07095 [ssuB], NL30_05725 [ssuB], NL30_19330 [ssuB]) + NL30_05720 [ssuC] group (NL30_05720 [ssuC], NL30_15400 [ssuC], NL30_07085 [ssuC], NL30_07090 [ssuC], NL30_19335 [ssuC]) + NL30_05735 [ssuA] group (NL30_05735 [ssuA], NL30_37330 [ssuA], NL30_03010 [ssuA], NL30_15500 [ssuA], NL30_07080 [ssuA], NL30_07120 [ssuA], NL30_06985 [ssuA], NL30_04450 [ssuA], NL30_19325 [ssuA], NL30_05715 [ssuA], NL30_22745 [ssuA]) (relation type not given)
* L-Glutamate/L-Aspartate is linked to the complex of artP + NL30_20745 [gltJ] + NL30_20740 [gltK] + NL30_12340 [gltI]/NL30_20750 [gltI] (relation type not given)
* Octopine/Nopaline is linked to the complex of NL30_31965 [occP] + NL30_31975 [occQ] + NL30_31970 [occM] + NL30_31980 [occT] (relation type not given)
* Lipo-oligosaccharide is linked to the complex of NL30_15160 [nodI] + NL30_15165 [nodJ] (relation type not given)
* Fe3+ is linked to the complex of NL30_09620 [afuC] group (NL30_09620 [afuC], NL30_05775 [afuC], NL30_11510 [afuC], NL30_28880 [afuC]) + NL30_09615 [afuB]/NL30_05770 [afuB]/NL30_28885 [afuB] + NL30_09610 [afuA]/NL30_05765 [afuA]/NL30_28875 [afuA] (relation type not given)
* Molybdate is linked to the complex of NL30_07900 [modC] + NL30_07895 [modB] + NL30_07890 [modA]/NL30_32580 [modA] (relation type not given)
* L-Cystine is linked to the complex of NL30_28850 [tcyC] + NL30_15460 [tcyB]/NL30_28855 [tcyB] + NL30_15455 [tcyA]/NL30_20070 [tcyA]/NL30_28860 [tcyA] (relation type not given)
* Lipoprotein is linked to the complex of NL30_12210 [lolD] + NL30_00580 [lolC_E_F]/NL30_12205 [lolC_E_F] (relation type not given)
* Putrescine is linked to the complex of NL30_14090 [potI]/NL30_28075 [potI]/NL30_33885 [potI] + NL30_14080 [potG]/NL30_28065 [potG]/NL30_33875 [potG] + NL30_14075 [potF] group (NL30_14075 [potF], NL30_28060 [potF], NL30_33870 [potF], NL30_34130 [potF]) + NL30_14085 [potH]/NL30_28070 [potH]/NL30_33880 [potH] (relation type not given)
* 2-Aminoethylphosphonate is linked to the complex of NL30_16305 [phnV] + NL30_16315 [phnT] + NL30_16320 [phnS] + NL30_16310 [phnU] (relation type not given)
* L-Arginine/L-Ornithine is linked to the complex of NL30_32715 [aotP] + NL30_32725 [aotQ] + NL30_32720 [aotM] + NL30_32730 [aotJ] (relation type not given)
* Lipopolysaccharide is linked to the complex of NL30_27040 [lptB] + NL30_30585 [lptG] + NL30_30580 [lptF] (relation type not given)
* Maltose/Maltodextrin is linked to NL30_26025 [malK] group (NL30_26025 [malK], NL30_17890 [malK], NL30_10970 [msmX], NL30_25005 [msmX]) (relation type not given)
* Betaine/Choline/L-Proline is linked to the complex of NL30_15835 [proV]/NL30_35830 [proV] + NL30_15830 [proW]/NL30_35835 [proW] + NL30_15820 [proX] group (NL30_15820 [proX], NL30_00930 [proX], NL30_00965 [proX], NL30_01085 [proX], NL30_23900 [proX], NL30_35840 [proX]) (relation type not given)
* Betaine/Choline/L-Proline is linked to the complex of NL30_00540 [opuA] + NL30_00535 [opuBD]/NL30_00545 [opuBD] + NL30_00550 [opuC] (relation type not given)
* Galactose oligosaccharide/Cyclomaltodextrin/Maltodextrin is linked to NL30_26025 [malK] group (relation type not given)
* L-Valine/L-Leucine/L-Isoleucine is linked to the complex of livF group (livF, NL30_19050 [livF], NL30_19085 [livF], NL30_34285 [livF], NL30_30720 [livF], NL30_08615 [livF]) + livG group (livG, NL30_19090 [livG], NL30_34280 [livG], NL30_30725 [livG], NL30_08620 [livG]) + livM group (livM, NL30_19070 [livM], NL30_34275 [livM], NL30_30730 [livM], NL30_08625 [livM]) + NL30_19060 [livH] group (NL30_19060 [livH], NL30_19075 [livH], NL30_34270 [livH], NL30_01220 [livH], NL30_30735 [livH], NL30_08630 [livH]) + NL30_18480 [livK] group (NL30_18480 [livK], NL30_09810 [livK], NL30_18950 [livK], NL30_23310 [livK], NL30_19065 [livK], NL30_19080 [livK], NL30_34265 [livK], NL30_01215 [livK], NL30_06510 [livK], NL30_30630 [livK], NL30_31015 [livK], NL30_24495 [livK], NL30_29320 [livK], NL30_05165 [livK], NL30_33825 [livK], NL30_16365 [livK]) (relation type not given)
* Melibiose/Raffinose/Isomaltotriose is linked to NL30_10970 [msmX]/NL30_25005 [msmX] (relation type not given)
* Mannitol/D-Sorbitol is linked to the complex of NL30_26025 [malK] group + NL30_26035 [smoG] + NL30_26040 [smoF] + NL30_26045 [smoE] (relation type not given)
* D-Methionine is linked to the complex of NL30_10360 [metN]/NL30_16485 [metN] + NL30_10355 [metI]/NL30_16480 [metI] + NL30_10350 [metQ] group (NL30_10350 [metQ], NL30_16495 [metQ], NL30_16895 [metQ], NL30_27260 [metQ], NL30_22940 [metQ]) (relation type not given)
* Urea is linked to the complex of NL30_11225 [urtE] + NL30_11220 [urtD] + NL30_11215 [urtC] + NL30_11210 [urtB] + NL30_11205 [urtA] (relation type not given)
* Sucrose/Maltose/alpha,alpha-Trehalose is linked to NL30_10970 [msmX]/NL30_25005 [msmX] (relation type not given)
* Oligopeptide is linked to the complex of NL30_17495 [oppF] + oppD + NL30_17505 [oppC] + oppB + NL30_17515 [oppA] (relation type not given)
* Dipeptide/Heme/5-Aminolevulinate is linked to the complex of NL30_28290 [dppF] + dppD + NL30_28300 [dppC] + NL30_28305 [dppB] + NL30_27715 [dppA]/NL30_28310 [dppA]/NL30_07110 [dppA] (relation type not given)
* alpha,alpha-Trehalose/Maltose is linked to NL30_26025 [malK]/NL30_17890 [malK] (relation type not given)
* Glutathione is linked to the complex of NL30_06140 [gsiA] + NL30_06125 [gsiD] + NL30_06130 [gsiC] + NL30_06135 [gsiB] (relation type not given)
* Cellobiose is linked to NL30_10970 [msmX]/NL30_25005 [msmX] (relation type not given)
* alpha-1,5-L-Arabinobiose/alpha-1,5-L-Arabinotriose/alpha-1,5-L-Arabinotetraose is linked to NL30_10970 [msmX]/NL30_25005 [msmX] (relation type not given)
* Chitobiose is linked to NL30_10970 [msmX]/NL30_25005 [msmX] (relation type not given)
* Phospholipid is linked to the complex of NL30_27585 [mlaF]/NL30_19880 [mlaF] + NL30_27590 [mlaE]/NL30_19885 [mlaE] + NL30_19900 [mlaC]/NL30_17985 [mlaC] + NL30_27580 [mlaD]/NL30_19890 [mlaD] + NL30_19905 [mlaB] (relation type not given)
* Fe(III)hydroxamate is linked to the complex of NL30_14905 [fhuD] + NL30_14915 [fhuB] + NL30_14920 [fhuC] (relation type not given)
* D-Glucose/D-Mannose is linked to the complex of NL30_10970 [msmX]/NL30_25005 [msmX] + NL30_10975 [gtsC] + NL30_10980 [gtsB] + NL30_10985 [gtsA] (relation type not given)
* L-Arabinose is linked to the complex of araG + araH + NL30_20990 [araF]/NL30_17835 [araF] (relation type not given)
* D-Xylose is linked to the complex of NL30_32750 [xylG] + NL30_32745 [xylH] + NL30_32755 [xylF] (relation type not given)
* AI-2/D-Ribose/D-Xylose is linked to the complex of NL30_32645 [rbsA] group (NL30_32645 [rbsA], NL30_01150 [rbsA], NL30_15100 [rbsA], NL30_15520 [rbsA], NL30_02190 [rbsA]) + NL30_15095 [rbsC] group (NL30_15095 [rbsC], NL30_32640 [rbsC], NL30_01155 [rbsC], NL30_15525 [rbsC], NL30_02195 [rbsC]) + NL30_15105 [rbsB] group (NL30_15105 [rbsB], NL30_32635 [rbsB], NL30_01160 [rbsB], NL30_15530 [rbsB], NL30_02185 [rbsB]) (relation type not given)
* D-Galactofuranose is linked to the complex of NL30_34905 [ytfQ] + NL30_34910 [ytfR] + NL30_34920 [ytfT]/NL30_34915 [ytfT] (relation type not given)
* sn-Glycerol 3-phosphate is linked to the complex of NL30_19800 [ugpC] + NL30_19795 [ugpE] + NL30_19790 [ugpA] + NL30_19785 [ugpB] (relation type not given)
* myo-Inositol is linked to the complex of NL30_08575 [inositol transport system ATP-binding protein] + NL30_08570 [inositol transport system permease protein] + NL30_08580 [inositol transport system substrate-binding protein] (relation type not given)

## Genes
* NL30_27820: thiosulfate transporter subunit [K02048]
* NL30_15135: sulfate transporter subunit [K23163]
* NL30_15130: sulfate transporter [K02046]
* NL30_15125: sulfate ABC transporter permease [K02047]
* NL30_15120: sulfate ABC transporter ATP-binding protein [K02045; EC 7.3.2.3]
* NL30_27520: taurine ABC transporter substrate-binding protein [K15551]
* NL30_27510: taurine ABC transporter permease [K15552]
* NL30_27515: nitrate ABC transporter ATP-binding protein [K10831; EC 7.6.2.7]
* NL30_05735: sulfonate ABC transporter substrate-binding protein [K15553]
* NL30_37330: sulfonate ABC transporter substrate-binding protein [K15553]
* NL30_03010: sulfonate ABC transporter substrate-binding protein [K15553]
* NL30_15500: sulfonate ABC transporter substrate-binding protein [K15553]
* NL30_07080: nitrate ABC transporter substrate-binding protein [K15553]
* NL30_07120: ABC transporter substrate-binding protein [K15553]
* NL30_06985: nitrate ABC transporter substrate-binding protein [K15553]
* NL30_04450: sulfonate ABC transporter substrate-binding protein [K15553]
* NL30_19325: nitrate ABC transporter substrate-binding protein [K15553]
* NL30_05715: ABC transporter substrate-binding protein [K15553]
* NL30_22745: nitrate ABC transporter substrate-binding protein [K15553]
* NL30_05720: sulfonate ABC transporter permease [K15554]
* NL30_15400: ABC transporter permease [K15554]
* NL30_07085: sulfonate ABC transporter [K15554]
* NL30_07090: taurine ABC transporter permease [K15554]
* NL30_19335: ABC transporter permease [K15554]
* NL30_15395: Aliphatic sulfonates import ATP-binding protein SsuB [K15555; EC 7.6.2.14]
* NL30_07095: sulfonate ABC transporter ATP-binding protein [K15555; EC 7.6.2.14]
* NL30_05725: ABC transporter [K15555; EC 7.6.2.14]
* NL30_19330: mannosyltransferase [K15555; EC 7.6.2.14]
* NL30_07890: molybdate ABC transporter substrate-binding protein [K02020]
* NL30_32580: molybdenum ABC transporter substrate-binding protein [K02020]
* NL30_07895: molybdate ABC transporter permease [K02018]
* NL30_07900: molybdenum ABC transporter ATPase [K02017; EC 7.3.2.5]
* NL30_09610: iron ABC transporter substrate-binding protein [K02012]
* NL30_05765: iron ABC transporter substrate-binding protein [K02012]
* NL30_28875: phosphonate ABC transporter substrate-binding protein [K02012]
* NL30_09615: iron ABC transporter permease [K02011]
* NL30_05770: spermidine/putrescine ABC transporter permease [K02011]
* NL30_28885: phosphonate ABC transporter permease [K02011]
* NL30_09620: ABC transporter [K02010; EC 7.2.2.7]
* NL30_05775: lipase [K02010; EC 7.2.2.7]
* NL30_11510: sugar ABC transporter [K02010; EC 7.2.2.7]
* NL30_28880: amino acid ABC transporter substrate-binding protein [K02010; EC 7.2.2.7]
* NL30_14075: ABC transporter substrate-binding protein [K11073]
* NL30_28060: ABC transporter substrate-binding protein [K11073]
* NL30_33870: ABC transporter substrate-binding protein [K11073]
* NL30_34130: ABC transporter substrate-binding protein [K11073]
* NL30_14090: spermidine/putrescine ABC transporter permease [K11074]
* NL30_28075: spermidine/putrescine ABC transporter permease [K11074]
* NL30_33885: spermidine/putrescine ABC transporter permease [K11074]
* NL30_14085: spermidine/putrescine ABC transporter permease [K11075]
* NL30_28070: spermidine/putrescine ABC transporter permease [K11075]
* NL30_33880: spermidine/putrescine ABC transporter permease [K11075]
* NL30_14080: transporter [K11076; EC 7.6.2.16]
* NL30_28065: transporter [K11076; EC 7.6.2.16]
* NL30_33875: transporter [K11076; EC 7.6.2.16]
* NL30_16320: phosphonate ABC transporter substrate-binding protein [K11081]
* NL30_16305: phosphonate ABC transporter permease [K11082]
* NL30_16310: phosphonate ABC transporter permease [K11083]
* NL30_16315: phosphonate ABC transporter ATP-binding protein [K11084]
* NL30_15820: glycine/betaine ABC transporter substrate-binding protein [K02002]
* NL30_00930: glycine/betaine ABC transporter substrate-binding protein [K02002]
* NL30_00965: glycine/betaine ABC transporter substrate-binding protein [K02002]
* NL30_01085: glycine/betaine ABC transporter substrate-binding protein [K02002]
* NL30_23900: glycine/betaine ABC transporter substrate-binding protein [K02002]
* NL30_35840: glycine/betaine ABC transporter substrate-binding protein [K02002]
* NL30_15830: choline ABC transporter permease [K02001]
* NL30_35835: choline ABC transporter permease [K02001]
* NL30_15835: glycine/betaine ABC transporter ATPase [K02000; EC 7.6.2.9]
* NL30_35830: glycine/betaine ABC transporter ATP-binding protein [K02000; EC 7.6.2.9]
* NL30_00550: ABC transporter [K05845]
* NL30_00535: ABC transporter permease [K05846]
* NL30_00545: ABC transporter permease [K05846]
* NL30_00540: amino acid ABC transporter ATP-binding protein [K05847; EC 7.6.2.9]
* NL30_26025: maltose/maltodextrin transporter ATP-binding protein [K10111; EC 7.5.2.-]
* NL30_17890: ABC transporter [K10111; EC 7.5.2.-]
* NL30_10970: sugar ABC transporter ATPase [K10112; EC 7.5.2.-]
* NL30_25005: sugar ABC transporter ATP-binding protein [K10112; EC 7.5.2.-]
* NL30_26045: sugar ABC transporter substrate-binding protein [K10227]
* NL30_26040: sugar ABC transporter permease [K10228]
* NL30_26035: mannitol ABC transporter permease [K10229]
* NL30_19900: toluene tolerance protein [K07323]
* NL30_17985: ABC transporter [K07323]
* NL30_27580: ABC transporter substrate-binding protein [K02067]
* NL30_19890: ABC transporter substrate-binding protein [K02067]
* NL30_27590: ABC transporter permease [K02066]
* NL30_19885: ABC transporter permease [K02066]
* NL30_19905: anti-anti-sigma regulatory factor [K07122]
* NL30_27585: ABC transporter ATP-binding protein [K02065]
* NL30_19880: toluene ABC transporter ATP-binding protein [K02065]
* NL30_10985: sugar ABC transporter substrate-binding protein [K17315]
* NL30_10980: ABC transporter permease [K17316]
* NL30_10975: sugar ABC transporter permease [K17317]
* NL30_15105: LacI family transcriptional regulator [K10439]
* NL30_32635: LacI family transcriptional regulator [K10439]
* NL30_01160: LacI family transcriptional regulator [K10439]
* NL30_15530: ABC transporter [K10439]
* NL30_02185: LacI family transcriptional regulator [K10439]
* NL30_15095: ABC transporter permease [K10440]
* NL30_32640: ribose ABC transporter permease [K10440]
* NL30_01155: ribose ABC transporter permease [K10440]
* NL30_15525: ribose ABC transporter permease [K10440]
* NL30_02195: sugar ABC transporter permease [K10440]
* NL30_32645: D-ribose transporter ATP-binding protein [K10441; EC 7.5.2.7]
* NL30_01150: D-ribose transporter ATP-binding protein [K10441; EC 7.5.2.7]
* NL30_15100: sugar ABC transporter ATPase [K10441; EC 7.5.2.7]
* NL30_15520: D-ribose transporter ATP-binding protein [K10441; EC 7.5.2.7]
* NL30_02190: ribonucleotide-diphosphate reductase subunit alpha [K10441; EC 7.5.2.7]
* NL30_20990: sugar ABC transporter substrate-binding protein [K10537]
* NL30_17835: sugar ABC transporter substrate-binding protein [K10537]
* araH (NL30_20980): L-arabinose transporter permease [K10538]
* araH (NL30_17825): L-arabinose transporter permease [K10538]
* araG (NL30_20985): L-arabinose transporter ATP-binding protein [K10539; EC 7.5.2.12]
* araG (NL30_17830): L-arabinose transporter ATP-binding protein [K10539; EC 7.5.2.12]
* NL30_34905: LacI family transcriptional regulator [K23508]
* NL30_34920: ABC transporter permease [K23509]
* NL30_34915: sugar ABC transporter permease [K23509]
* NL30_34910: sugar ABC transporter ATP-binding protein [K10820; EC 7.5.2.9]
* NL30_32755: sugar ABC transporter substrate-binding protein [K10543]
* NL30_32745: D-xylose ABC transporter permease [K10544]
* NL30_32750: xylose transporter [K10545; EC 7.5.2.10]
* NL30_08580: rhizopine-binding protein [K17213]
* NL30_08570: ABC transporter [K17214]
* NL30_08575: D-ribose transporter ATP-binding protein [K17215]
* NL30_19785: glycerol-3-phosphate ABC transporter substrate-binding protein [K05813]
* NL30_19790: glycerol-3-phosphate transporter permease [K05814]
* NL30_19795: glycerol-3-phosphate transporter membrane protein [K05815]
* NL30_19800: glycerol-3-phosphate ABC transporter ATP-binding protein [K05816; EC 7.6.2.10]
* NL30_35955: phosphate ABC transporter substrate-binding protein [K02040]
* NL30_09165: phosphate ABC transporter substrate-binding protein [K02040]
* pstC (NL30_09160): phosphate transporter permease subunit PstC [K02037]
* pstA (NL30_09155): phosphate transporter permease subunit PtsA [K02038]
* NL30_09150: phosphate ABC transporter ATP-binding protein [K02036; EC 7.3.2.1]
* NL30_09710: ABC transporter substrate-binding protein [K10013]
* NL30_18925: ABC transporter substrate-binding protein [K10013]
* NL30_07980: ABC transporter substrate-binding protein [K10013]
* NL30_16885: ABC transporter substrate-binding protein [K10013]
* NL30_21440: ABC transporter substrate-binding protein [K10013]
* NL30_11555: ABC transporter substrate-binding protein [K10013]
* NL30_16715: ABC transporter substrate-binding protein [K10013]
* NL30_22485: ABC transporter substrate-binding protein [K10013]
* NL30_22000: ABC transporter substrate-binding protein [K10013]
* NL30_09755: amino acid ABC transporter permease [K10015]
* NL30_30290: amino acid ABC transporter permease [K10015]
* NL30_21990: amino acid ABC transporter permease [K10015]
* NL30_09760: histidine ABC transporter permease [K10016]
* NL30_30285: histidine ABC transporter permease [K10016]
* NL30_21995: histidine ABC transporter permease [K10016]
* NL30_09750: amino acid transporter [K10017; EC 7.4.2.1]
* NL30_30295: amino acid transporter [K10017; EC 7.4.2.1]
* NL30_21985: amino acid transporter [K10017; EC 7.4.2.1]
* NL30_23005: ABC transporter substrate-binding protein [K10014]
* NL30_30280: ABC transporter substrate-binding protein [K10014]
* NL30_17720: ABC transporter substrate-binding protein [K10014]
* glnH (NL30_06560): glutamine ABC transporter substrate-bindnig protein [K10036]
* glnP (NL30_06555): glutamine ABC transporter permease [K10037]
* glnQ (NL30_06550): glutamine ABC transporter ATP-binding protein [K10038; EC 7.4.2.1]
* NL30_12340: ABC transporter substrate-binding protein [K10001]
* NL30_20750: ABC transporter [K10001]
* NL30_20740: amino acid ABC transporter permease [K10002]
* NL30_20745: amino acid ABC transporter permease [K10003]
* artP (NL30_20735): arginine transporter ATP-binding subunit [K10004; EC 7.4.2.1]
* NL30_31980: ABC transporter substrate-binding protein [K10018]
* NL30_31970: ABC transporter permease [K10019]
* NL30_31975: ABC transporter permease [K10020]
* NL30_31965: amino acid transporter [K10021; EC 7.4.2.1]
* NL30_15455: cysteine ABC transporter substrate-binding protein [K02424]
* NL30_20070: cysteine ABC transporter substrate-binding protein [K02424]
* NL30_28860: amino acid ABC transporter substrate-binding protein [K02424]
* NL30_15460: ABC transporter permease [K10009]
* NL30_28855: cysteine ABC transporter permease [K10009]
* NL30_28850: ATP-binding protein [K10010; EC 7.4.2.1]
* NL30_32730: ABC transporter substrate-binding protein [K10022]
* NL30_32720: amino acid ABC transporter permease [K10023]
* NL30_32725: histidine ABC transporter permease [K10024]
* NL30_32715: amino acid transporter [K10025; EC 7.4.2.1]
* NL30_18480: branched-chain amino acid ABC transporter substrate-binding protein [K01999]
* NL30_09810: amino acid ABC transporter substrate-binding protein [K01999]
* NL30_18950: amino acid ABC transporter substrate-binding protein [K01999]
* NL30_23310: amino acid ABC transporter substrate-binding protein [K01999]
* NL30_19065: branched-chain amino acid ABC transporter substrate-binding protein [K01999]
* NL30_19080: ABC transporter permease [K01999]
* NL30_34265: branched-chain amino acid ABC transporter substrate-binding protein [K01999]
* NL30_01215: leucine ABC transporter substrate-binding protein [K01999]
* NL30_06510: amino acid ABC transporter substrate-binding protein [K01999]
* NL30_30630: branched-chain amino acid ABC transporter substrate-binding protein [K01999]
* NL30_31015: amino acid ABC transporter substrate-binding protein [K01999]
* NL30_24495: branched-chain amino acid ABC transporter substrate-binding protein [K01999]
* NL30_29320: ABC transporter permease [K01999]
* NL30_05165: ABC transporter substrate-binding protein [K01999]
* NL30_33825: branched-chain amino acid ABC transporter substrate-binding protein [K01999]
* NL30_16365: amino acid ABC transporter substrate-binding protein [K01999]
* NL30_19060: ABC transporter permease [K01997]
* NL30_19075: ABC transporter permease [K01997]
* NL30_34270: ABC transporter permease [K01997]
* NL30_01220: branched-chain amino acid transporter permease subunit LivH [K01997]
* NL30_30735: ABC transporter permease [K01997]
* NL30_08630: ABC transporter permease [K01997]
* NL30_19070: ABC transporter permease [K01998]
* livM (NL30_01225): leucine/isoleucine/valine transporter permease subunit [K01998]
* NL30_34275: ABC transporter permease [K01998]
* NL30_30730: ABC transporter ATP-binding protein [K01998]
* NL30_08625: branched-chain amino acid ABC transporter permease [K01998]
* NL30_19090: amino acid ABC transporter ATP-binding protein [K01995]
* NL30_34280: ABC transporter [K01995]
* livG (NL30_01230): leucine/isoleucine/valine transporter ATP-binding subunit [K01995]
* NL30_30725: ABC transporter [K01995]
* NL30_08620: ABC transporter [K01995]
* NL30_19050: metal-dependent hydrolase [K01996]
* NL30_19085: histidinol dehydrogenase [K01996]
* livF (NL30_01235): leucine/isoleucine/valine transporter ATP-binding subunit [K01996]
* NL30_34285: ABC transporter [K01996]
* NL30_30720: ABC transporter ATP-binding protein [K01996]
* NL30_08615: ABC transporter [K01996]
* NL30_10350: dioxygenase [K02073]
* NL30_16495: methionine ABC transporter substrate-binding protein [K02073]
* NL30_16895: dioxygenase [K02073]
* NL30_27260: dioxygenase [K02073]
* NL30_22940: metal ABC transporter substrate-binding protein [K02073]
* NL30_10355: DL-methionine transporter permease subunit [K02072]
* NL30_16480: ABC transporter permease [K02072]
* NL30_10360: phosphate ABC transporter ATP-binding protein [K02071]
* NL30_16485: methionine ABC transporter ATP-binding protein [K02071]
* NL30_11205: branched-chain amino acid ABC transporter substrate-binding protein [K11959]
* NL30_11210: urea ABC transporter permease [K11960]
* NL30_11215: amino acid ABC transporter permease [K11961]
* NL30_11220: urea ABC transporter ATP-binding protein [K11962]
* NL30_11225: urea ABC transporter ATP-binding protein [K11963]
* NL30_17515: peptide ABC transporter substrate-binding protein [K15580]
* oppB (NL30_17510): oligopeptide transporter permease [K15581]
* NL30_17505: peptide ABC transporter permease [K15582]
* oppD (NL30_17500): oligopeptide transporter ATP-binding component [K15583]
* NL30_17495: peptide ABC transporter ATP-binding protein [K10823]
* NL30_27715: peptide ABC transporter substrate-binding protein [K12368]
* NL30_28310: peptide ABC transporter substrate-binding protein [K12368]
* NL30_07110: peptide ABC transporter substrate-binding protein [K12368]
* NL30_28305: peptide ABC transporter permease [K12369]
* NL30_28300: peptide transporter [K12370]
* dppD (NL30_28295): peptide ABC transporter ATP-binding protein [K12371]
* NL30_28290: peptide ABC transporter ATP-binding protein [K12372]
* NL30_06135: glutathione ABC transporter substrate-binding protein [K13889]
* NL30_06130: glutathione ABC transporter permease [K13890]
* NL30_06125: glutathione ABC transporter permease [K13891]
* NL30_06140: glutathione ABC transporter ATP-binding protein [K13892]
* NL30_14320: peptide ABC transporter substrate-binding protein [K13893]
* NL30_12460: peptide ABC transporter substrate-binding protein [K13893]
* NL30_14325: microcin ABC transporter permease [K13894]
* NL30_12465: microcin ABC transporter permease [K13894]
* NL30_14330: peptide ABC transporter permease [K13895]
* NL30_12470: peptide ABC transporter permease [K13895]
* NL30_14335: microcin ABC transporter ATP-binding protein [K13896]
* NL30_12475: microcin ABC transporter ATP-binding protein [K13896]
* NL30_14905: iron ABC transporter substrate-binding protein [K23227]
* NL30_14915: iron ABC transporter [K23228]
* NL30_14920: cobalamin ABC transporter ATPase [K10829; EC 7.2.2.16]
* NL30_11410: ABC transporter permease [K09690]
* NL30_11405: ABC transporter ATP-binding protein [K09691; EC 7.5.2.14]
* NL30_15165: nodulation protein NodJ [K09694]
* NL30_15160: ABC transporter ATP-binding protein [K09695]
* NL30_00580: cell division protein FtsX [K09808]
* NL30_12205: cell division protein FtsX [K09808]
* NL30_12210: lipoprotein ABC transporter ATP-binding protein [K09810; EC 7.6.2.-]
* NL30_30580: permease [K07091]
* NL30_30585: permease [K11720]
* NL30_27040: sugar ABC transporter ATP-binding protein [K06861; EC 7.5.2.5]
* NL30_29580: lipid transporter ATP-binding/permease [K11085; EC 7.5.2.6]
* NL30_26655: metal ABC transporter permease [K24821]
* NL30_33915: multidrug ABC transporter ATP-binding protein [K18893]
* NL30_28600: ABC transporter [K12541]
* NL30_06565: ABC transporter [K16014]
* NL30_01480: macrolide transporter [K05685; EC 7.6.2.-]
* NL30_14900: peptide ABC transporter ATP-binding protein [K06160]
* NL30_34375: ATP-binding protein [K06161]
* NL30_19855: ABC transporter ATP-binding protein [K02471]

## Compounds on the reference map, across all species
Orthophosphate; L-Glutamate; D-Glucose; Heme; Manganese; Glycine; Zinc cation; L-Alanine; L-Lysine; L-Aspartate; Glutathione; Sulfate; L-Arginine; L-Glutamine; L-Serine; Copper; L-Ornithine; L-Phenylalanine; Urea; Nitrite; Sucrose; sn-Glycerol 3-phosphate; D-Fructose; Oligopeptide; Dipeptide; Choline; Glycerol; Biotin; D-Ribose; L-Leucine; Putrescine; L-Histidine; myo-Inositol; N-Acetyl-D-glucosamine; L-Proline; L-Amino acid; D-Mannose; Cobalt ion; D-Xylose; L-Valine; Cellobiose; L-Threonine; Maltose; Adenosine; Lactose; Nitrate; Taurine; Riboflavin; L-Arabinose; HCO3-; Nickel; Inosine; Uridine; Spermidine; Thiosulfate; Deoxyguanosine; D-Galacturonate; Lipopolysaccharide; Thiamine; Xylitol; Guanosine; Mannitol; L-Isoleucine; 5-Aminolevulinate; Pectate; Cytidine; Carnitine; L-Cystine; Raffinose; Erythritol; Deoxyuridine; Deoxyadenosine; Betaine; D-Sorbitol; D-Methionine; Phospholipid; Deoxycytidine; Choline sulfate; Cyclomaltodextrin; alpha,alpha-Trehalose; Orthophosphoric monoester; Hydroxyproline; Inositol 1-phosphate; 4-Trimethylammoniobutanoate; 4-Amino-5-hydroxymethyl-2-methylpyrimidine; Sodium cation; Cyanate; D-Allose; Phthalate; Xylobiose; Bacitracin; Chitobiose; Nopaline; D-Rhamnose; Xanthosine; Lipoprotein; Maltotriose; Maltodextrin; Oleandomycin; Isomaltotriose; Digalacturonate; 2-Aminoethylphosphonate; Galactose oligosaccharide; Methyl beta-D-galactoside; (E)-4-(Trimethylammonio)but-2-enoate; Octopine; Ciprofloxacin; Melibiose; Deoxyinosine; Vitamin B12; Fe(III)hydroxamate; Fe(III)dicitrate; Fe-enterobactin; Molybdate; Norfloxacin; Capsular polysaccharide; Lipo-oligosaccharide; Teichoic acid; Hemine; Sparfloxacin; Moxifloxacin; Polymyxin B; Colistin sulfate; Fe2+; Fe3+; Alkanesulfonate; Coelichelin; AI-2; Mannopine; Nickel(2+); N-Formyl-4-amino-5-aminomethyl-2-methylpyrimidine; alpha-1,5-L-Arabinobiose; alpha-1,5-L-Arabinotriose; alpha-1,5-L-Arabinotetraose; Aldotetraouronic acid; Tungstate; D-Galactofuranose; S-Methyl-L-cysteine; Maltotetraose
